# Predicted complex PTEN-RPUSD1
Organism: Homo sapiens
Complex Portal accession: CPX-22625

Components:
PTEN (Phosphatidylinositol 3,4,5-trisphosphate 3-phosphatase and dual-specificity protein phosphatase PTEN, UniProt P60484)
RPUSD1 (Pseudouridylate synthase RPUSD1, UniProt Q9UJJ7)

hu.MAP: huMAP3_05235.1
Evidence: machine learning method evidence used in automatic assertion (ECO:0008004)